beta-Lactam resistance - Endosymbiont 'TC1' of Trimyema compressum
KEGG pathway ett01501
Organism: Endosymbiont 'TC1' of Trimyema compressum (Prokaryotes > Bacteria > other Bacillota > unclassified Bacillota)
Derived from the reference map by orthology, which does not show that the pathway is active here.
Only part of this genome's gene assignments is listed here.
Class: Human Diseases > Drug resistance: antimicrobial

The beta-lactam antibiotics are the most widely used group of antibiotics, which exert their effect by interfering with the structural crosslinking of peptidoglycans in bacterial cell walls. Over the past decades, a rapid increase in the number of beta-lactam-resistant clinical isolates is observed. Bacterial resistance to beta-lactam antibiotics can be achieved by any of the following strategies: producing inactivating enzymes called beta-lactamases, altering the beta-lactam targets of penicillin-binding proteins (PBPs), reducing transport of beta-lactams into the periplasmic space via changes in porins, and using the mechanisms for exclusion of beta-lactams by way of efflux pumps. Resistance may result from intrinsic properties of organisms, through gene mutations, and through plasmid- and transposon-specified genes.

Interactions and regulation (reference wiring, genes placed by orthology):
* Key: -> activation, -| inhibition, => induced expression, =| repressed expression, --- binding, -+- dissociation, ..> indirect effect, -/- lost interaction, ... state change.
* beta-Lactam antibiotics -| AZF37_07460 [mrcA]; AZF37_07470 [pbp2A]; AZF37_05830 [mrdA]

Genes:
* AZF37_07460: hypothetical protein [K05366; EC 2.4.99.28, 3.4.16.4]
* AZF37_05830: hypothetical protein [K05515; EC 3.4.16.4]
* AZF37_07470: hypothetical protein [K12555; EC 2.4.99.28, 3.4.16.4]
